# RNA processing > mRNA silencing > transacting siRNA pathway > ssRNA polymerase (RDR6)

Organism: Helianthus annuus
Source: MapMan bin assignment (PLAZA 5.0)

Genes assigned to this bin (2):
- HanXRQChr06g0181231
- HanXRQChr03g0088731

Identifier: 16.9.1.1
Parent bin: RNA processing > mRNA silencing > transacting siRNA pathway
